L-lysine biosynthesis via DAP pathway in Salmonella enterica subsp. arizonae serovar 62:z4,z23:-

Class: Amino-acid biosynthesis. Proteins placed by automatic annotation (unreviewed entries).

Sub-pathway: (S)-tetrahydrodipicolinate from L-aspartate
Step 1 of 4: aspartate kinase (EC 2.7.2.4). Genes: SARI_03462 (A9MHA8)
  L-aspartate + ATP = 4-phospho-L-aspartate + ADP [RHEA:23776]
Step 1 of 4: aspartate kinase (EC 2.7.2.4); homoserine dehydrogenase (EC 1.1.1.3). Genes: SARI_02990 (A9MR87)
  L-aspartate + ATP = 4-phospho-L-aspartate + ADP [RHEA:23776]
  L-homoserine + NAD(+) = L-aspartate 4-semialdehyde + NADH + H(+) [RHEA:15757]
  L-homoserine + NADP(+) = L-aspartate 4-semialdehyde + NADPH + H(+) [RHEA:15761]
Step 1 of 4: aspartate kinase (EC 2.7.2.4); homoserine dehydrogenase (EC 1.1.1.3). Genes: SARI_03555 (A9MI24)
  L-aspartate + ATP = 4-phospho-L-aspartate + ADP [RHEA:23776]
  L-homoserine + NADP(+) = L-aspartate 4-semialdehyde + NADPH + H(+) [RHEA:15761]
  L-homoserine + NAD(+) = L-aspartate 4-semialdehyde + NADH + H(+) [RHEA:15757]
Step 2 of 4: aspartate-semialdehyde dehydrogenase (EC 1.2.1.11). Genes: asd (SARI_04089, A9MM99)
  L-aspartate 4-semialdehyde + phosphate + NADP(+) = 4-phospho-L-aspartate + NADPH + H(+) [RHEA:24284]

Sub-pathway: LL-2,6-diaminopimelate from (S)-tetrahydrodipicolinate (succinylase route)
Step 2 of 3: succinyldiaminopimelate transaminase (EC 2.6.1.17); acetylornithine transaminase (EC 2.6.1.11). Genes: argD (SARI_01676, A9MFG2), argD (SARI_04147, A9MMF7)
  N-succinyl-(2S,6S)-2,6-diaminopimelate + 2-oxoglutarate = (S)-2-succinylamino-6-oxoheptanedioate + L-glutamate [RHEA:11960]
  N(2)-acetyl-L-ornithine + 2-oxoglutarate = N-acetyl-L-glutamate 5-semialdehyde + L-glutamate [RHEA:18049]

Sub-pathway: DL-2,6-diaminopimelate from LL-2,6-diaminopimelate
Step 1 of 1: diaminopimelate epimerase (EC 5.1.1.7). Genes: dapF (SARI_03710, A9MJ06)
  (2S,6S)-2,6-diaminopimelate = meso-2,6-diaminopimelate [RHEA:15393]

Sub-pathway: L-lysine from DL-2,6-diaminopimelate
Step 1 of 1: diaminopimelate decarboxylase (EC 4.1.1.20). Genes: lysA (SARI_04643, A9MRL4)
  meso-2,6-diaminopimelate + H(+) = L-lysine + CO2 [RHEA:15101]
